A KEGG organism pathway
Organism: Thermodesulfobium narugense (Prokaryotes > Bacteria > Thermodesulfobiota > Thermodesulfobium)
Derived from the reference map by orthology, which does not show that the pathway is active here.
Only part of this genome's gene assignments is listed here.

Interactions and regulation (reference wiring, genes placed by orthology):
- Thena_0028 [cheA] activates Thena_0017 [cheB] by phosphorylation.
- Thena_0017 [cheB] activates and inhibits Thena_0209 [mcp]/Thena_1707 [mcp] by demethylation.
- Thena_0209 [mcp]/Thena_1707 [mcp] activates Thena_0028 [cheA].
- Thena_0020 [cheD] activates Thena_0209 [mcp]/Thena_1707 [mcp].
- Thena_0018 [cheR] activates and inhibits Thena_0209 [mcp]/Thena_1707 [mcp] by methylation.
- Thena_1808 [fliN] acts indirectly on the complex of Thena_1810 [motA] + Thena_0012 [motB].

Genes:
- Thena_0018: MCP methyltransferase, CheR-type [K00575; EC 2.1.1.80]
- Thena_1808: CheC, inhibitor of MCP methylation / FliN fusion protein [K02417]
- Thena_1810: MotA/TolQ/ExbB proton channel [K02556]
- Thena_0012: OmpA/MotB domain protein [K02557]
- Thena_0209: methyl-accepting chemotaxis sensory transducer with Cache sensor [K03406]
- Thena_1707: methyl-accepting chemotaxis sensory transducer [K03406]
- Thena_0028: CheA signal transduction histidine kinase [K03407; EC 2.7.13.3]
- Thena_0020: CheD [K03411; EC 3.5.1.44]
- Thena_0017: response regulator receiver modulated CheB methylesterase [K03412; EC 3.1.1.61, 3.5.1.44]

The pathway described above: Bacterial chemotaxis - Thermodesulfobium narugense
KEGG pathway tnr02030
Class: Cellular Processes > Cell motility

Chemotaxis is the process by which cells sense chemical gradients in their environment and then move towards more favorable conditions. In chemotaxis, events at the receptors control autophosphorylation of the CheA histidine kinase, and the phosphohistidine is the substrate for the response regulator CheY, which catalyzes the transfer of the phosphoryl group to a conserved aspartate. The resulting CheY-P can interact with the switch mechanism in the motor. This interaction causes a change in behavior, such as in direction or speed of rotation of flagella.
